# Protein modification > lipidation > Cys-linked prenylation > farnesyl-L-cysteine lyase (FLCY)

Organism: Trifolium pratense
Source: MapMan bin assignment (PLAZA 5.0)

Genes assigned to this bin (1):
- TPR.G33580

Identifier: 18.3.2.2
Parent bin: Protein modification > lipidation > Cys-linked prenylation
